L-cysteine biosynthesis in Haloechinothrix aidingensis

Class: Amino-acid biosynthesis. Proteins placed by automatic annotation (unreviewed entries).

Sub-pathway: L-cysteine from L-homocysteine and L-serine
Step 1 of 2: cystathionine beta-synthase (EC 4.2.1.22). Genes: H0B56_07755 (A0A838A2I9)
  L-homocysteine + L-serine = L,L-cystathionine + H2O [RHEA:10112]
